Glycine biosynthesis in Jiella pacifica

Class: Amino-acid biosynthesis. Proteins placed by automatic annotation (unreviewed entries).

Sub-pathway: glycine from L-serine
Step 1 of 1: glycine hydroxymethyltransferase (EC 2.1.2.1). Genes: glyA (GTK09_00970, A0A6N9SV99)
  (6R)-5,10-methylene-5,6,7,8-tetrahydrofolate + glycine + H2O = (6S)-5,6,7,8-tetrahydrofolate + L-serine [RHEA:15481]
